# S100a1
Organism: Mus musculus (translated from human by orthology)
Evidence: text mining, prediction, high-throughput screens or automatic expansion of pathway diagrams; not curated as such by hand
Identifier: Q91V77

Text-mined or predicted regulation:
Transcription factors without a cited paper, each regulates transcription of S100a1: Hnf4a, Znf263 [PAZAR, DoRothEA confidence D]; Tal1 [ENCODE-distal]